Glycine biosynthesis in Dyadobacter luticola

Class: Amino-acid biosynthesis. Proteins placed by automatic annotation (unreviewed entries).

Sub-pathway: glycine from L-serine
Step 1 of 1: glycine hydroxymethyltransferase (EC 2.1.2.1). Genes: glyA (FEN17_10610, A0A5R9KUY9)
  (6R)-5,10-methylene-5,6,7,8-tetrahydrofolate + glycine + H2O = (6S)-5,6,7,8-tetrahydrofolate + L-serine [RHEA:15481]
